A KEGG organism pathway
Organism: Hydractinia symbiolongicarpus (Eukaryotes > Animals > other Eumetazoa > Cnidarians)
Derived from the reference map by orthology, which does not show that the pathway is active here.

## Interactions and regulation (reference wiring, genes placed by orthology)
  Key: -> activation, -| inhibition, => induced expression, =| repressed expression, --- binding, -+- dissociation, ..> indirect effect, -/- lost interaction, ... state change.
  130645390 [PEX1] is linked to 130636407 [PEX6] (relation type not given)
  130655112 [PEX13] is linked to 130613900 [PEX14] (relation type not given)
  130641586 [PEX5] is linked to 130613900 [PEX14] (relation type not given)

## Genes
  130662354: peroxisomal biogenesis factor 3-like [K13336]
  130636455: peroxisomal biogenesis factor 19-like [K13337]
  130630225: ATP-binding cassette sub-family D member 3-like [K05677; EC 7.6.2.4]
  130645390: peroxisomal ATPase PEX1-like isoform X1 [K13338; EC 3.6.4.-]
  130636407: peroxisomal ATPase PEX6-like [K13339; EC 3.6.4.-]
  130641586: peroxisomal targeting signal 1 receptor-like isoform X1 [K13342]
  130613900: peroxisomal membrane protein PEX14-like [K13343]
  130655112: peroxisomal membrane protein PEX13-like [K13344]
  130649929: putative peroxisome assembly protein 12 [K13345]
  130648082: putative peroxisome assembly protein 12 [K13345]
  130642090: peroxisome assembly protein 10-A-like [K13346; EC 2.3.2.27]
  130636298: peroxisome biogenesis factor 2-like [K06664; EC 2.3.2.27, 2.3.2.36]
  130612074: peroxisomal membrane protein 2-like [K13348]
  130644978: PXMP2/4 family protein 3-like [K13348]
  130646908: protein Mpv17-like [K13348]
  130647230: protein Mpv17-like [K13348]
  130648670: uncharacterized protein LOC130648670 [K13348]
  130647147: PXMP2/4 family protein 4-like [K13349]
  130647148: PXMP2/4 family protein 4-like [K13349]
  130645404: peroxisomal membrane protein 11A-like [K13352]
  130649636: peroxisomal membrane protein PMP34-like [K13354]
  130621646: 2-hydroxyacyl-CoA lyase 1-like [K12261; EC 4.1.2.63]
  130640851: alpha-methylacyl-CoA racemase-like [K01796; EC 5.1.99.4]
  130643822: alpha-methylacyl-CoA racemase-like [K01796; EC 5.1.99.4]
  130654028: phytanoyl-CoA dioxygenase, peroxisomal-like [K00477; EC 1.14.11.18]
  130640800: uncharacterized protein LOC130640800 [K00232; EC 1.3.3.6]
  130641180: uncharacterized protein LOC130641180 [K00232; EC 1.3.3.6]
  130645035: uncharacterized protein LOC130645035 [K00232; EC 1.3.3.6]
  130624168: peroxisomal acyl-coenzyme A oxidase 3-like [K00232; EC 1.3.3.6]
  130624169: peroxisomal acyl-coenzyme A oxidase 3-like [K00232; EC 1.3.3.6]
  130623533: peroxisomal multifunctional enzyme type 2-like [K12405; EC 1.1.1.-, 4.2.1.107, 4.2.1.119]
  130630623: sterol carrier protein 2-like isoform X1 [K08764; EC 2.3.1.176]
  130657189: sterol carrier protein 2-like isoform X1 [K08764; EC 2.3.1.176]
  130662424: bile acid-CoA:amino acid N-acyltransferase-like [K00659; EC 2.3.1.65, 3.1.2.27, 3.1.2.2]
  130624222: acyl-coenzyme A amino acid N-acyltransferase 2-like isoform X1 [K00659; EC 2.3.1.65, 3.1.2.27, 3.1.2.2]
  130648508: acyl-coenzyme A amino acid N-acyltransferase 1-like [K00659; EC 2.3.1.65, 3.1.2.27, 3.1.2.2]
  130630181: delta(3,5)-Delta(2,4)-dienoyl-CoA isomerase, mitochondrial-like isoform X1 [K12663; EC 5.3.3.21]
  130626150: ATP-binding cassette sub-family D member 1-like [K05675; EC 7.6.2.4]
  130655242: lysosomal cobalamin transporter ABCD4-like [K05678; EC 7.6.2.8]
  130636352: long-chain-fatty-acid--CoA ligase 4-like [K01897; EC 6.2.1.3]
  130621801: peroxisomal trans-2-enoyl-CoA reductase-like [K07753; EC 1.3.1.38]
  130614340: enoyl-CoA delta isomerase 2-like [K13239; EC 5.3.3.8]
  130614149: peroxisomal coenzyme A diphosphatase NUDT7-like [K17879; EC 3.6.1.77]
  130654235: NAD-capped RNA hydrolase NUDT12-like isoform X1 [K03426; EC 3.6.1.22]
  130613139: acyl-coenzyme A diphosphatase NUDT19-like isoform X1 [K13355; EC 3.6.1.77]
  130612340: carnitine O-acetyltransferase-like [K00624; EC 2.3.1.7]
  130612499: carnitine O-acetyltransferase-like [K00624; EC 2.3.1.7]
  130622038: peroxisomal carnitine O-octanoyltransferase-like isoform X1 [K05940; EC 2.3.1.137]
  130656622: dihydroxyacetone phosphate acyltransferase-like [K00649; EC 2.3.1.42]
  130636569: alkyldihydroxyacetonephosphate synthase, peroxisomal-like [K00803; EC 2.5.1.26]
  130613075: fatty acyl-CoA reductase 1-like [K13356; EC 1.2.1.84]
  130642123: mevalonate kinase-like isoform X1 [K00869; EC 2.7.1.36]
  130655013: phosphomevalonate kinase-like [K13273; EC 2.7.4.2]
  130655014: phosphomevalonate kinase-like [K13273; EC 2.7.4.2]
  130656998: D-aspartate oxidase-like [K00272; EC 1.4.3.1]
  130621230: D-aspartate oxidase-like [K00272; EC 1.4.3.1]
  130621820: D-aspartate oxidase-like [K00272; EC 1.4.3.1]
  130624170: D-aspartate oxidase-like [K00272; EC 1.4.3.1]
  130629276: isocitrate dehydrogenase [NADP] cytoplasmic-like [K00031; EC 1.1.1.42]
  130646929: isocitrate dehydrogenase [NADP], mitochondrial-like isoform X1 [K00031; EC 1.1.1.42]
  130624033: peroxisomal sarcosine oxidase-like isoform X1 [K00306; EC 1.5.3.1, 1.5.3.7]
  130647272: hydroxymethylglutaryl-CoA lyase, mitochondrial-like [K01640; EC 4.1.3.4]
  130648315: hydroxymethylglutaryl-CoA lyase, mitochondrial-like [K01640; EC 4.1.3.4]
  130656623: 2-Hydroxyacid oxidase 1-like isoform X1 [K11517; EC 1.1.3.15]
  130656629: uncharacterized protein LOC130656629 isoform X1 [K11517; EC 1.1.3.15]
  130656630: uncharacterized protein LOC130656630 [K11517; EC 1.1.3.15]
  130657737: 2-Hydroxyacid oxidase 1-like [K11517; EC 1.1.3.15]
  130645595: catalase-like [K03781; EC 1.11.1.6]
  130644343: uncharacterized protein LOC130644343 [K04565; EC 1.15.1.1]
  130646280: superoxide dismutase [Cu-Zn] 5-like [K04565; EC 1.15.1.1]
  130641534: superoxide dismutase [Mn/Fe]-like [K04564; EC 1.15.1.1]
  130622627: superoxide dismutase [Mn], mitochondrial-like [K04564; EC 1.15.1.1]
  130647548: superoxide dismutase [Mn] 2-like [K04564; EC 1.15.1.1]
  130628992: nitric oxide synthase, inducible-like isoform X1 [K13241; EC 1.14.13.39]
  130613701: dehydrogenase/reductase SDR family member 4-like [K11147; EC 1.1.-.-]

Name of this pathway: Peroxisome - Hydractinia symbiolongicarpus
KEGG pathway hsy04146
Class: Cellular Processes > Transport and catabolism

Peroxisomes are essential organelles that play a key role in redox signalling and lipid homeostasis. They contribute to many crucial metabolic processes such as fatty acid oxidation, biosynthesis of ether lipids and free radical detoxification. The biogenesis of peroxisomes starts with the early peroxins PEX3, PEX16 and PEX19 and proceeds via several steps. The import of membrane proteins into peroxisomes needs PEX19 for recognition, targeting and insertion via docking at PEX3. Matrix proteins in the cytosol are recognized by peroxisomal targeting signals (PTS) and transported to the docking complex at the peroxisomal membrane. Peroxisomes' deficiencies lead to severe and often fatal inherited peroxisomal disorders (PD). PDs are usually classified in two groups. The first group is disorders of peroxisome biogenesis which include Zellweger syndrome, and the second group is single peroxisomal enzyme deficiencies.

## Related pathways
  Fatty acid degradation; Purine metabolism; Glycerophospholipid metabolism; Ether lipid metabolism; Retinol metabolism; Terpenoid backbone biosynthesis
